Polypeptide chain elongation in Anaerobacillus isosaccharinicus

Class: Protein biosynthesis. Proteins placed by automatic annotation (unreviewed entries).

Other members. Genes: efp (AWH56_026165, A0A1S2MEN6)
